RNA polymerase - Xanthomonas bundabergensis
KEGG pathway xbn03020
Organism: Xanthomonas bundabergensis (Prokaryotes > Bacteria > other Gammaproteobacteria > Xanthomonas)
Genes are placed on KEGG's reference pathway by orthology. The organism may not use every step.
Only part of this genome's gene assignments is listed here.
Class: Genetic Information Processing > Transcription

## Genes
  rpoA (AB3X10_17575): DNA-directed RNA polymerase subunit alpha [K03040; EC 2.7.7.6]
  rpoB (AB3X10_17730): DNA-directed RNA polymerase subunit beta [K03043; EC 2.7.7.6]
  rpoC (AB3X10_17725): DNA-directed RNA polymerase subunit beta' [K03046; EC 2.7.7.6]
  rpoZ (AB3X10_05045): DNA-directed RNA polymerase subunit omega [K03060; EC 2.7.7.6]
